Transport in Granulicella tundricola MP5ACTX9
Subsystem of EMBL GEMs Granulicella tundricola MP5ACTX9, a genome-scale metabolic model of Granulicella tundricola MP5ACTX9. It holds 66 reactions and 32 genes.
The model file names no subsystems; reactions are grouped by the subsystem or pathway that their identifiers have in BiGG, VMH, KEGG or MetaCyc, so a group may be only a fragment of its pathway.

reaction | equation | compartment | EC | gene rule | PMID
2 Phosphoglycolate transport inout via proton symport | H+ [extracellular space] + 2-Phosphoglycolate [extracellular space] <-> 2-Phosphoglycolate [cytosol] + H+ [cytosol] | several | - | - | -
4-hydroxy-L-threonine transport | 4-Hydroxy-L-threonine [extracellular space] <-> 4-Hydroxy-L-threonine [periplasm] | several | - | WP_013581531.1 | -
L arabinitol transport via passive diffusion | L Arabinitol [extracellular space] <-> L Arabinitol [cytosol] | several | - | - | -
Agmatine/putrescine antiporter (periplasm) | Putrescine [cytosol] + Agmatine [periplasm] <-> Agmatine [cytosol] + Putrescine [periplasm] | several | - | WP_013580102.1 | -
L-arabinose transport via proton symport | L-Arabinose [extracellular space] + H+ [extracellular space] <-> L-Arabinose [cytosol] + H+ [cytosol] | several | - | WP_013572901.1 | -
L asparagine reversible transport via proton symport | L-Asparagine [extracellular space] + H+ [extracellular space] <-> L-Asparagine [cytosol] + H+ [cytosol] | several | - | - | -
L aspartate reversible transport via proton symport | L-Aspartate [extracellular space] + H+ [extracellular space] <-> L-Aspartate [cytosol] + H+ [cytosol] | several | - | WP_013581076.1 | -
Beta Alanine transport in via proton symport | Beta-Alanine [extracellular space] + H+ [extracellular space] -> Beta-Alanine [cytosol] + H+ [cytosol] | several | - | WP_013580102.1 | -
Cadminum transport out via antiport | Cadmium [cytosol] + H+ [extracellular space] + Potassium [extracellular space] -> H+ [cytosol] + Potassium [cytosol] + Cadmium [extracellular space] | several | - | WP_013578802.1 | -
Choline transport via ABC system | ATP [cytosol] + H2O [cytosol] + Choline [extracellular space] -> ADP [cytosol] + Choline [cytosol] + H+ [cytosol] + Phosphate [cytosol] | several | - | WP_013580607.1 and WP_013581617.1 | -
Citrate transport in via Co complex | Citrate [extracellular space] + Co2+ [extracellular space] + H+ [extracellular space] -> Citrate [cytosol] + Co2+ [cytosol] + H+ [cytosol] | several | - | - | -
Copper export via ATPase | ATP [cytosol] + Cu2+ [cytosol] + H2O [cytosol] -> ADP [cytosol] + H+ [cytosol] + Phosphate [cytosol] + Cu2+ [extracellular space] | several | 3.6.3.4 | WP_013580866.1 | -
Cytidine transport in via proton symport | Cytidine [extracellular space] + H+ [extracellular space] -> Cytidine [cytosol] + H+ [cytosol] | several | - | WP_013579453.1 | -
Diacetyl transport out via proton antiport | H+ [extracellular space] + Diacetyl [cytosol] -> H+ [cytosol] + Diacetyl [extracellular space] | several | - | - | -
D-alanine transport via proton symport | D-Alanine [extracellular space] + H+ [extracellular space] <-> D-Alanine [cytosol] + H+ [cytosol] | several | - | WP_013580102.1 | -
Dodecanoate transport via proton symport | Dodecanoate (n-C12:0) [periplasm] + H+ [periplasm] -> Dodecanoate (n-C12:0) [cytosol] + H+ [cytosol] | several | - | WP_013578598.1 or WP_013580232.1 | -
Dextrin transport in via proton symport | H+ [extracellular space] + Dextrin [extracellular space] -> H+ [cytosol] + Dextrin [cytosol] | several | - | - | -
D-serine transport via proton symport | H+ [extracellular space] + D-Serine [extracellular space] <-> H+ [cytosol] + D-Serine [cytosol] | several | - | WP_013580102.1 | -
1-deoxy-d-xyluose transport | 1-deoxy-D-xylulose [extracellular space] <-> 1-deoxy-D-xylulose [periplasm] | several | - | WP_013581531.1 | -
Iron (II) transport via ABC system | ATP [cytosol] + H2O [cytosol] + Fe2+ [extracellular space] -> ADP [cytosol] + Fe2+ [cytosol] + H+ [cytosol] + Phosphate [cytosol] | several | - | WP_013579697.1 or WP_013582049.1 | -
D galactose transport in via proton symport | D-Galactose [extracellular space] + H+ [extracellular space] -> D-Galactose [cytosol] + H+ [cytosol] | several | - | WP_013572853.1 or WP_013572901.1 or WP_013578899.1 | -
D-galacturonate transport via proton symport, reversible | D-Galacturonate [extracellular space] + H+ [extracellular space] <-> D-Galacturonate [cytosol] + H+ [cytosol] | several | - | WP_013579555.1 or WP_013582123.1 | -
D-glucuronate transport via proton symport, reversible | D-Glucuronate [extracellular space] + H+ [extracellular space] <-> D-Glucuronate [cytosol] + H+ [cytosol] | several | - | WP_013579555.1 or WP_013582123.1 | -
Glucan transport via ATP transporter | ATP [cytosol] + H2O [cytosol] + Beta-1,3/1,4-glucan (Barley, n=6, Glc beta1->3,4 Glc) [extracellular space] -> ADP [cytosol] + H+ [cytosol] + Phosphate [cytosol] + Beta-1,3/1,4-glucan (Barley, n=6, Glc beta1->3,4 Glc) [cytosol] | several | - | - | -
Glucan transport via ATP transporter | ATP [cytosol] + H2O [cytosol] + Beta-1,3/1,4-glucan (Barley, n=4, Glc beta1->3,4 Glc) [extracellular space] -> ADP [cytosol] + H+ [cytosol] + Phosphate [cytosol] + Beta-1,3/1,4-glucan (Barley, n=4, Glc beta1->3,4 Glc) [cytosol] | several | - | - | -
L glutamate transport via proton symport  reversible | L-Glutamate [extracellular space] + H+ [extracellular space] <-> L-Glutamate [cytosol] + H+ [cytosol] | several | - | WP_013581076.1 | -
Na+/glutamate symport | L-Glutamate [extracellular space] + Sodium [extracellular space] -> L-Glutamate [cytosol] + Sodium [cytosol] | several | - | WP_013581076.1 | -
Glycine betaine transport via ABC system | ATP [cytosol] + H2O [cytosol] + Glycine betaine [extracellular space] -> ADP [cytosol] + Glycine betaine [cytosol] + H+ [cytosol] + Phosphate [cytosol] | several | - | WP_013580607.1 and WP_013581617.1 | -
Glycine betaine transport via proton symport, reversible | Glycine betaine [extracellular space] + H+ [extracellular space] <-> Glycine betaine [cytosol] + H+ [cytosol] | several | - | - | -
Glycerol transport via uniport (facilitated diffusion) | Glycerol [extracellular space] -> Glycerol [cytosol] | several | - | WP_085940629.1 | -
L histidine reversible transport via proton symport | H+ [extracellular space] + L-Histidine [extracellular space] <-> H+ [cytosol] + L-Histidine [cytosol] | several | - | WP_013580102.1 or WP_013581857.1 | -
Ydroxyphenylacetate transport in via proton symporter | H+ [extracellular space] + 4-Hydroxyphenylacetate [extracellular space] <-> H+ [cytosol] + 4-Hydroxyphenylacetate [cytosol] | several | - | WP_013579143.1 | -
Inositol transport in via proton symport | H+ [extracellular space] + Myo-Inositol [extracellular space] <-> H+ [cytosol] + Myo-Inositol [cytosol] | several | - | WP_013572901.1 | -
Potassium ABC transporter | ATP [cytosol] + H2O [cytosol] + Potassium [extracellular space] -> ADP [cytosol] + H+ [cytosol] + Potassium [cytosol] + Phosphate [cytosol] | several | 3.6.3.12 | WP_013580788.1 and WP_013580789.1 and WP_013580790.1 | -
Laminoribiose transport via ABC-transporter | ATP [cytosol] + H2O [cytosol] + Laminaribiose [extracellular space] -> ADP [cytosol] + H+ [cytosol] + Phosphate [cytosol] + Laminaribiose [cytosol] | several | - | - | -
MALTHPabc | ATP [cytosol] + H2O [cytosol] + Maltoheptaose [extracellular space] -> ADP [cytosol] + H+ [cytosol] + Maltoheptaose [cytosol] + Phosphate [cytosol] | several | - | - | -
Mannotetraose transport via ABC transporter | ATP [cytosol] + H2O [cytosol] + Mannotetraose [extracellular space] -> ADP [cytosol] + H+ [cytosol] + Phosphate [cytosol] + Mannotetraose [cytosol] | several | - | - | -
Magnesium transport in/out via permease (no H+) | Magnesium [extracellular space] -> Magnesium [cytosol] | several | - | WP_013579929.1 | -
Manganese transport in via proton symport | H+ [extracellular space] + Mn2+ [extracellular space] -> H+ [cytosol] + Mn2+ [cytosol] | several | - | WP_013579930.1 or WP_013581749.1 | -
Nickel transport via ABC system | ATP [cytosol] + H2O [cytosol] + Nickel [extracellular space] -> ADP [cytosol] + H+ [cytosol] + Nickel [cytosol] + Phosphate [cytosol] | several | 3.6.3.24 | WP_013580408.1 | -
Nitrate transport in via proton symport | H+ [extracellular space] + Nitrate [extracellular space] -> H+ [cytosol] + Nitrate [cytosol] | several | - | WP_013578529.1 | -
O-antigen unit (O5) translocase | H+ [periplasm] + Undecaprenyl diphosphate galactose-rhamnose-mannose-abequose-acetyl [cytosol] -> H+ [cytosol] + Undecaprenyl diphosphate galactose-rhamnose-mannose-abequose-acetyl [periplasm] | several | - | - | -
O-antigen unit (O5) translocase | Undecaprenyl diphosphate galactose-rhamnose-mannose-abequose-acetyl [periplasm] -> Undecaprenyl diphosphate galactose-rhamnose-mannose-abequose-acetyl [extracellular space] | several | - | - | -
Octadecanoate transport via proton symport | H+ [periplasm] + Octadecanoate (n-C18:0) [periplasm] -> H+ [cytosol] + Octadecanoate (n-C18:0) [cytosol] | several | - | - | -
Octadecenoate transport via proton symport | H+ [periplasm] + Octadecenoate (n-C18:1) [periplasm] -> H+ [cytosol] + Octadecenoate (n-C18:1) [cytosol] | several | - | - | -
L phenylalanine reversible transport via proton symport | H+ [extracellular space] + L-Phenylalanine [extracellular space] <-> H+ [cytosol] + L-Phenylalanine [cytosol] | several | - | WP_013580102.1 | -
Phosphate transport via ABC system | ATP [cytosol] + H2O [cytosol] + Phosphate [extracellular space] -> ADP [cytosol] + H+ [cytosol] + 2 Phosphate [cytosol] | several | 3.6.3.27 | WP_013580078.1 | -
L-proline transport via ABC system | ATP [cytosol] + H2O [cytosol] + L-Proline [extracellular space] -> ADP [cytosol] + H+ [cytosol] + Phosphate [cytosol] + L-Proline [cytosol] | several | - | WP_013580607.1 and WP_013581617.1 | -
Raffinose transport in via proton symport | H+ [extracellular space] + Raffinose [extracellular space] -> H+ [cytosol] + Raffinose [cytosol] | several | - | - | -
L serine reversible transport via proton symport | H+ [extracellular space] + L-Serine [extracellular space] <-> H+ [cytosol] + L-Serine [cytosol] | several | - | WP_013580102.1 | -
SKMt2 | H+ [extracellular space] + Shikimate [extracellular space] <-> H+ [cytosol] + Shikimate [cytosol] | several | - | WP_013581485.1 | -
Sulfate transport in via proton symport | H+ [extracellular space] + Sulfate [extracellular space] -> H+ [cytosol] + Sulfate [cytosol] | several | - | WP_013581071.1 | -
Sulfur diffusion | Sulfur [extracellular space] <-> Sulfur [cytosol] | several | - | none (spontaneous) | -
Sucrose transport via PEP:Pyr PTS | Phosphoenolpyruvate [cytosol] + Sucrose [extracellular space] -> Pyruvate [cytosol] + Sucrose 6-phosphate [cytosol] | several | - | - | -
Tartrate/succinate antiporter | Succinate [cytosol] + L-tartrate [extracellular space] <-> L-tartrate [cytosol] + Succinate [extracellular space] | several | - | WP_013582132.1 | -
Thymidine transport in via proton symport | H+ [extracellular space] + Thymidine [extracellular space] -> H+ [cytosol] + Thymidine [cytosol] | several | - | WP_013579453.1 | -
Trehalose transport via PEP:Pyr PTS | Phosphoenolpyruvate [cytosol] + Trehalose [extracellular space] -> Pyruvate [cytosol] + Alpha,alpha'-Trehalose 6-phosphate [cytosol] | several | 2.7.1.69 | - | -
L tryptophan reversible transport via proton symport | H+ [extracellular space] + L-Tryptophan [extracellular space] <-> H+ [cytosol] + L-Tryptophan [cytosol] | several | - | WP_013580102.1 | -
Tetradecanoate transport via proton symport | H+ [periplasm] + Tetradecanoate (n-C14:0) [periplasm] -> H+ [cytosol] + Tetradecanoate (n-C14:0) [cytosol] | several | - | WP_013578598.1 or WP_013580232.1 | -
L tyrosine reversible transport via proton symport | H+ [extracellular space] + L-Tyrosine [extracellular space] <-> H+ [cytosol] + L-Tyrosine [cytosol] | several | - | WP_013580102.1 | -
Xylotriose ABC transport | ATP [cytosol] + H2O [cytosol] + Xylotriose [extracellular space] -> ADP [cytosol] + H+ [cytosol] + Phosphate [cytosol] + Xylotriose [cytosol] | several | - | - | -
Oligo-xylan ABC transport | ATP [cytosol] + H2O [cytosol] + Xylan (4 backbone units, 1 glcur side chain) [extracellular space] -> ADP [cytosol] + H+ [cytosol] + Phosphate [cytosol] + Xylan (4 backbone units, 1 glcur side chain) [cytosol] | several | - | - | -
Xylobiose ABC transport | ATP [cytosol] + H2O [cytosol] + Xylobiose [extracellular space] -> ADP [cytosol] + H+ [cytosol] + Phosphate [cytosol] + Xylobiose [cytosol] | several | - | - | -
D-xylose transport in via proton symport | H+ [extracellular space] + D-Xylose [extracellular space] -> H+ [cytosol] + D-Xylose [cytosol] | several | - | WP_013572901.1 | -
Citrate transport in via Zn complex | Citrate [extracellular space] + H+ [extracellular space] + Zinc [extracellular space] -> Citrate [cytosol] + H+ [cytosol] + Zinc [cytosol] | several | - | - | -
Zinc transport out via antiport | Zinc [cytosol] + H+ [extracellular space] + Potassium [extracellular space] -> H+ [cytosol] + Potassium [cytosol] + Zinc [extracellular space] | several | - | WP_013578802.1 | -

Genes: WP_013581531.1, WP_013580102.1, WP_013572901.1, WP_013581076.1, WP_013578802.1, WP_013580607.1, WP_013581617.1, WP_013580866.1, WP_013579453.1, WP_013578598.1, WP_013580232.1, WP_013579697.1, WP_013582049.1, WP_013572853.1, WP_013578899.1, WP_013579555.1, WP_013582123.1, WP_085940629.1, WP_013581857.1, WP_013579143.1, WP_013580788.1, WP_013580789.1, WP_013580790.1, WP_013579929.1, WP_013579930.1, WP_013581749.1, WP_013580408.1, WP_013578529.1, WP_013580078.1, WP_013581485.1, WP_013581071.1, WP_013582132.1